# Galactose metabolism - Desulfococcus multivorans
KEGG pathway dml00052
Organism: Desulfococcus multivorans (Prokaryotes > Bacteria > Thermodesulfobacteriota > Desulfococcus)
Derived from the reference map by orthology, which does not show that the pathway is active here.
Class: Metabolism > Carbohydrate metabolism

[Galactose degradation, Leloir pathway, galactose => alpha-D-glucose-1P (module M00632, partly present)]
1) D-Galactose => alpha-D-Galactose. Reaction R10619. No gene is listed for this step.
2) alpha-D-Galactose => alpha-D-Galactose 1-phosphate. Reaction R01092. No gene is listed for this step.
3) alpha-D-Galactose 1-phosphate + UDP-glucose <=> UDP-alpha-D-galactose + D-Glucose 1-phosphate. UDP-glucose + alpha-D-Galactose 1-phosphate <=> D-Glucose 1-phosphate + UDP-alpha-D-galactose (R00955, EC 2.7.7.12). Catalysed by UDPglucose--hexose-1-phosphate uridylyltransferase: Dmul_29350.
4) UDP-alpha-D-galactose <=> UDP-glucose. UDP-glucose <=> UDP-alpha-D-galactose (R00291, EC 5.1.3.2). Catalysed by UDP-glucose 4-epimerase: galE (Dmul_23280), Dmul_24260, Dmul_07420.

[Further reactions]
- D-Tagatose 6-phosphate <=> D-Tagatose 1,6-bisphosphate. D-Tagatose 6-phosphate + ATP <=> D-Tagatose 1,6-bisphosphate + ADP (R03236, EC 2.7.1.11). Catalysed by 6-phosphofructokinase 1: pfk (Dmul_09480); ATP-dependent phosphofructokinase / diphosphate-dependent phosphofructokinase: pfkA2 (Dmul_32130).
- D-Tagatose 6-phosphate <=> D-Tagatose 1,6-bisphosphate. CTP + D-Tagatose 6-phosphate <=> CDP + D-Tagatose 1,6-bisphosphate (R03237, EC 2.7.1.11). Catalysed by 6-phosphofructokinase 1: pfk.
- D-Tagatose 6-phosphate <=> D-Tagatose 1,6-bisphosphate. UTP + D-Tagatose 6-phosphate <=> UDP + D-Tagatose 1,6-bisphosphate (R03238, EC 2.7.1.11). Catalysed by 6-phosphofructokinase 1: pfk.
- D-Tagatose 6-phosphate <=> D-Tagatose 1,6-bisphosphate. ITP + D-Tagatose 6-phosphate <=> IDP + D-Tagatose 1,6-bisphosphate (R03239, EC 2.7.1.11). Catalysed by 6-phosphofructokinase 1: pfk.
- alpha-D-Glucose <=> alpha-D-Glucose 6-phosphate. ATP + alpha-D-Glucose <=> ADP + alpha-D-Glucose 6-phosphate (R01786, EC 2.7.1.2). Catalysed by glucokinase: glk (Dmul_14010).
- D-Glucose 1-phosphate <=> UDP-glucose. UTP + D-Glucose 1-phosphate <=> Diphosphate + UDP-glucose (R00289, EC 2.7.7.9). Catalysed by UTP--glucose-1-phosphate uridylyltransferase: Dmul_08870.
- D-Glucose 1-phosphate <=> alpha-D-Glucose 6-phosphate (R00959, EC 5.4.2.2). Catalysed by phosphoglucomutase: pgm (Dmul_19130); phosphomannomutase / phosphoglucomutase: algC (Dmul_39060).
